L-proline degradation into L-glutamate in Pseudogemmobacter humi

Class: Amino-acid degradation. Proteins placed by automatic annotation (unreviewed entries).

Sub-pathway: L-glutamate from L-proline
Step 2 of 2: L-glutamate gamma-semialdehyde dehydrogenase (EC 1.2.1.88); proline dehydrogenase (EC 1.5.5.2). Genes: putA (XINFAN_03761, A0A3P5XEY2)
  L-glutamate 5-semialdehyde + NAD(+) + H2O = L-glutamate + NADH + 2 H(+) [RHEA:30235]
  L-proline + a quinone = (S)-1-pyrroline-5-carboxylate + a quinol + H(+) [RHEA:23784]
